FAD biosynthesis in Rhodococcus ruber BKS 20-38

Class: Cofactor biosynthesis. Proteins placed by automatic annotation (unreviewed entries).

Sub-pathway: FAD from FMN
Step 1 of 1: FAD synthase (EC 2.7.7.2); riboflavin kinase (EC 2.7.1.26). Genes: G352_07898 (M2XZ45)
  FMN + ATP + H(+) = FAD + diphosphate [RHEA:17237]
  riboflavin + ATP = FMN + ADP + H(+) [RHEA:14357]
